# Fructose and mannose metabolism - Panthera tigris altaica (Amur tiger)
KEGG pathway ptg00051
Organism: Panthera tigris altaica (Amur tiger) (Eukaryotes > Animals > Mammals > Carnivora)
The steps and any description are KEGG's general ones. This genome's genes are matched to them by orthology.
Class: Metabolism > Carbohydrate metabolism

[GDP-Man biosynthesis, Man => GDP-Man (module M01015, complete in this genome)]
1. D-Mannose => D-Mannose 6-phosphate. ATP + D-Mannose <=> ADP + D-Mannose 6-phosphate (R01326, EC 2.7.1.1). Catalysed by hexokinase: HK3 (102952730), HK1 (102955671), HKDC1 (102956632), HK2 (102962533).
2. D-Mannose 6-phosphate <=> D-Mannose 1-phosphate (R01818, EC 5.4.2.8). Catalysed by phosphomannomutase: PMM1 (102953777), PMM2 (102971459).
3. D-Mannose 1-phosphate => GDP-mannose. GTP + D-Mannose 1-phosphate <=> Diphosphate + GDP-mannose (R00885, EC 2.7.7.13). Catalysed by mannose-1-phosphate guanylyltransferase: GMPPB (102954192), GMPPA (102966077).

[GDP-L-Fuc biosynthesis, GDP-Man => GDP-L-Fuc (module M01016, complete in this genome)]
1. GDP-mannose => GDP-4-dehydro-6-deoxy-D-mannose. GDP-mannose <=> GDP-4-dehydro-6-deoxy-D-mannose + H2O (R00888, EC 4.2.1.47). Catalysed by GDPmannose 4,6-dehydratase: GMDS (107179093).
2. GDP-4-dehydro-6-deoxy-D-mannose => GDP-L-fucose. GDP-L-fucose + NADP+ <=> GDP-4-dehydro-6-deoxy-D-mannose + NADPH + H+ (R05692, EC 1.1.1.271). Catalysed by GDP-L-fucose synthase: TSTA3 (102958284).

[Further reactions]
  D-Fructose 6-phosphate <=> D-Mannose 6-phosphate. D-Mannose 6-phosphate <=> D-Fructose 6-phosphate (R00772, EC 5.3.1.8). Catalysed by mannose-6-phosphate isomerase: MPI (102968767).
  D-Fructose => D-Fructose 6-phosphate. ATP + D-Fructose <=> ADP + D-Fructose 6-phosphate (R00760, EC 2.7.1.1). Catalysed by hexokinase: HK3, HK1, HKDC1, HK2.
  D-Fructose 6-phosphate => D-Fructose 1,6-bisphosphate. ATP + D-Fructose 6-phosphate <=> ADP + D-Fructose 1,6-bisphosphate (R00756, EC 2.7.1.11). Catalysed by 6-phosphofructokinase 1: PFKP (102967779), PFKM (102969787), PFKL (102969971).
  D-Fructose 1,6-bisphosphate => D-Fructose 6-phosphate. D-Fructose 1,6-bisphosphate + H2O <=> D-Fructose 6-phosphate + Orthophosphate (R00762, EC 3.1.3.11). Catalysed by fructose-1,6-bisphosphatase I: FBP2 (102970452), FBP1 (102970733).
  D-Fructose 1,6-bisphosphate <=> D-Glyceraldehyde 3-phosphate. D-Fructose 1,6-bisphosphate <=> Glycerone phosphate + D-Glyceraldehyde 3-phosphate (R01068, EC 4.1.2.13). Catalysed by fructose-bisphosphate aldolase, class I: ALDOC (102952978), ALDOA (102954691), ALDOB (102968988).
  D-Glyceraldehyde 3-phosphate <=> Glycerone phosphate (R01015, EC 5.3.1.1). Catalysed by triosephosphate isomerase (TIM): TPI1 (102951794).
  beta-D-Fructose 2,6-bisphosphate => D-Fructose 6-phosphate. beta-D-Fructose 2,6-bisphosphate + H2O <=> D-Fructose 6-phosphate + Orthophosphate (R00763, EC 3.1.3.46). Catalysed by 6-phosphofructo-2-kinase / fructose-2,6-biphosphatase 3: PFKFB3 (102966926); fructose-2,6-bisphosphatase: TIGAR (102958760); 6-phosphofructo-2-kinase / fructose-2,6-biphosphatase 1: PFKFB1 (102968227); 6-phosphofructo-2-kinase / fructose-2,6-biphosphatase 2: PFKFB2 (102958148); 6-phosphofructo-2-kinase / fructose-2,6-biphosphatase 4: PFKFB4 (102966379).
  D-Fructose => D-Fructose 1-phosphate. ATP + D-Fructose <=> ADP + D-Fructose 1-phosphate (R00866, EC 2.7.1.3). Catalysed by ketohexokinase: KHK (102962169).
  D-Fructose 1-phosphate <=> Glycerone phosphate + D-Glyceraldehyde (R02568, EC 4.1.2.13). Catalysed by fructose-bisphosphate aldolase, class I: ALDOC, ALDOA, ALDOB.
  D-Glyceraldehyde => D-Glyceraldehyde 3-phosphate. ATP + D-Glyceraldehyde <=> ADP + D-Glyceraldehyde 3-phosphate (R01059, EC 2.7.1.28). Catalysed by triose/dihydroxyacetone kinase / FAD-AMP lyase (cyclizing): TKFC (102958008).
  beta-D-Fructose 2,6-bisphosphate => beta-D-Fructose 6-phosphate. beta-D-Fructose 2,6-bisphosphate + H2O <=> beta-D-Fructose 6-phosphate + Orthophosphate (R02731, EC 3.1.3.46). Catalysed by 6-phosphofructo-2-kinase / fructose-2,6-biphosphatase 3: PFKFB3; fructose-2,6-bisphosphatase: TIGAR.
  D-Sorbitol <=> D-Fructose. D-Sorbitol + NAD+ <=> D-Fructose + NADH + H+ (R00875, EC 1.1.1.14). Catalysed by L-iditol 2-dehydrogenase: SORD (102953880).
  D-Sorbitol <=> alpha-D-Glucose. D-Sorbitol + NADP+ <=> alpha-D-Glucose + NADPH + H+ (R01787, EC 1.1.1.21). Catalysed by aldehyde reductase: AKR1B1 (102953851).
  L-Fucose => L-Fucose 1-phosphate. ATP + L-Fucose <=> ADP + L-Fucose 1-phosphate (R03161, EC 2.7.1.52). Catalysed by fucokinase: FUK (102956046).
  L-Fucose 1-phosphate <=> GDP-L-fucose. GTP + L-Fucose 1-phosphate <=> Diphosphate + GDP-L-fucose (R01951, EC 2.7.7.30). Catalysed by fucose-1-phosphate guanylyltransferase: FPGT (102971036).
  L-Fucose => L-Fucono-1,5-lactone. L-Fucose + NAD+ <=> L-Fucono-1,5-lactone + NADH + H+ (R08926, EC 1.1.1.122). Catalysed by D-threo-aldose 1-dehydrogenase: HSD17B14 (102970646).
  L-Fuconate => 2-Dehydro-3-deoxy-L-fuconate. L-Fuconate <=> 2-Dehydro-3-deoxy-L-fuconate + H2O (R03688, EC 4.2.1.68). Catalysed by L-fuconate dehydratase: ENOSF1 (102961907).
  alpha-L-Fucopyranose <=> beta-L-Fucopyranose (R10764, EC 5.1.3.29). Catalysed by L-fucose mutarotase: FUOM (102953966).

[Modules complete in this genome]
  GDP-L-Fuc biosynthesis, GDP-Man => GDP-L-Fuc (M01016)
  GDP-Man biosynthesis, Man => GDP-Man (M01015)
  GDP-Man biosynthesis, Fru-6P => GDP-Man (M01000)
